A KEGG organism pathway
Organism: Streptomyces boninensis TBRC7755
Projected from a reference pathway through KEGG orthologs, so not all of it need apply to this organism.
Only part of this genome's gene assignments is listed here.

[Reactions]
  L-Glutamate <=> Ammonia. L-Glutamate + NADP+ + H2O <=> 2-Oxoglutarate + Ammonia + NADPH + H+ (R00248, EC 1.4.1.13). Catalysed by glutamate synthase (NADPH) large chain: gltB (ACNNMR_09545).
  L-Glutamine => L-Glutamate. 2 L-Glutamate + NADP+ <=> L-Glutamine + 2-Oxoglutarate + NADPH + H+ (R00114, EC 1.4.1.13). Catalysed by glutamate synthase (NADPH) large chain: gltB.

This pathway is Nitrogen metabolism - Streptomyces boninensis TBRC7755.
KEGG pathway sbon00910
Class: Metabolism > Energy metabolism
